Protein homeostasis > proteolysis > threonine-type peptidase activities > T3-class gamma-glutamyl transpeptidase (GGT)
Marchantia polymorpha, MapMan bin assignment (PLAZA 5.0)

Identifier: 19.4.4.1
Parent bin: Protein homeostasis > proteolysis > threonine-type peptidase activities

Genes assigned to this bin (1):
- Mapoly0026s0074
